Solute transport > carrier-mediated transport > APC superfamily
Chondrus crispus, MapMan bin assignment (Mercator4 X4, Ensembl Plants 39)

Identifier: 24.2.3
Parent bin: Solute transport > carrier-mediated transport
Child terms with annotated genes: Solute transport > carrier-mediated transport > APC superfamily > APC family (1); Solute transport > carrier-mediated transport > APC superfamily > BOR borate transporter (2); Solute transport > carrier-mediated transport > APC superfamily > DUR proton:urea symporter (2); Solute transport > carrier-mediated transport > APC superfamily > HAAAP-type aromatic amino acid transporter (1); Solute transport > carrier-mediated transport > APC superfamily > NRAMP metal cation transporter (2)

Solute transport > carrier-mediated transport > APC superfamily > APC family (1):
- CHC_T00009508001 (cationic amino acid transport permease)

Solute transport > carrier-mediated transport > APC superfamily > BOR borate transporter (2):
CHC_T00008463001, CHC_T00008507001

Solute transport > carrier-mediated transport > APC superfamily > DUR proton:urea symporter (2):
CHC_T00008887001, CHC_T00009208001

Solute transport > carrier-mediated transport > APC superfamily > HAAAP-type aromatic amino acid transporter (1):
CHC_T00002313001

Solute transport > carrier-mediated transport > APC superfamily > NRAMP metal cation transporter (2):
CHC_T00001331001, CHC_T00008480001
